One subsystem of AGORA2 Bifidobacterium longum ERR2230133, a genome-scale metabolic model of Bifidobacterium longum ERR2230133, version 2.01: 18 reactions and 11 genes.

1. 1,4-beta-D-Glucan glucohydrolase, EC 3.2.1.21
   cellobiose + H2O → 2 D-glucose  (cytosol)
   Genes: ERR2230133.contigs.RAST.CDS.954 or ERR2230133.contigs.RAST.CDS.203 or ERR2230133.contigs.RAST.CDS.1019

2. beta-glucosidase (methyl-alpha-D-glucoside), EC 3.2.1.21
   H2O + alpha-Methyl-D-glucoside ⇌ D-glucose + methanol  (cytosol)
   Genes: ERR2230133.contigs.RAST.CDS.203 or ERR2230133.contigs.RAST.CDS.1019 or ERR2230133.contigs.RAST.CDS.954

3. beta-glucosidase, EC 3.2.1.21
   H2O + beta-Methylglucoside ⇌ D-glucose + methanol  (cytosol)
   Genes: ERR2230133.contigs.RAST.CDS.203 or ERR2230133.contigs.RAST.CDS.1019 or ERR2230133.contigs.RAST.CDS.954

4. Maltodextrin glucosidase (dextrin), EC 3.2.1.20
   Dextrin + 5 H2O → 6 D-glucose  (cytosol)
   Genes: ERR2230133.contigs.RAST.CDS.233

5. beta-fructofuranosidase, EC 3.2.1.26
   H2O + Sucrose 6-phosphate → D-Fructose + D-Glucose 6-phosphate  (cytosol)
   Genes: ERR2230133.contigs.RAST.CDS.667

6. glycogen phosphorylase
   Glycogen + phosphate → D-Glucose 1-phosphate  (cytosol)
   Genes: ERR2230133.contigs.RAST.CDS.1812

7. Isomaltose 6-alpha-D-glucanohydrolase, EC 3.2.1.10
   H2O + Isomaltose, Brachiose → 2 D-glucose  (cytosol)
   Genes: ERR2230133.contigs.RAST.CDS.233

8. maltose-6-phosphate hydrolase, EC 3.2.1.122
   H2O + Maltose 6-phosphate → D-Glucose 6-phosphate + D-glucose  (cytosol)

9. Amylomaltase (maltotriose), EC 2.4.1.25
   Maltose + maltotriose → D-glucose + Maltotetraose  (cytosol)
   Genes: ERR2230133.contigs.RAST.CDS.1669 or ERR2230133.contigs.RAST.CDS.1730

10. Amylomaltase (maltotetraose), EC 2.4.1.25
   Maltose + Maltotetraose → D-glucose + maltopentaose  (cytosol)
   Genes: ERR2230133.contigs.RAST.CDS.1730 or ERR2230133.contigs.RAST.CDS.1669

11. Amylomaltase (maltopentaose), EC 2.4.1.25
   Maltose + maltopentaose → D-glucose + Maltohexaose  (cytosol)
   Genes: ERR2230133.contigs.RAST.CDS.1730 or ERR2230133.contigs.RAST.CDS.1669

12. Amylomaltase (maltohexaose), EC 2.4.1.25
   Maltose + Maltohexaose → D-glucose + maltoheptaose  (cytosol)
   Genes: ERR2230133.contigs.RAST.CDS.1669 or ERR2230133.contigs.RAST.CDS.1730

13. Maltodextrin glucosidase (maltoheptaose), EC 3.2.1.1
   H2O + maltoheptaose → D-glucose + Maltohexaose  (cytosol)
   Genes: ERR2230133.contigs.RAST.CDS.233

14. Maltodextrin glucosidase (maltohexaose), EC 3.2.1.1
   H2O + Maltohexaose → D-glucose + maltopentaose  (cytosol)
   Genes: ERR2230133.contigs.RAST.CDS.233

15. Maltodextrin glucosidase (maltopentaose), EC 3.2.1.1
   H2O + maltopentaose → D-glucose + Maltotetraose  (cytosol)
   Genes: ERR2230133.contigs.RAST.CDS.233

16. Maltodextrin glucosidase (maltotetraose), EC 3.2.1.1
   H2O + Maltotetraose → D-glucose + maltotriose  (cytosol)
   Genes: ERR2230133.contigs.RAST.CDS.233

17. Maltodextrin Glucosidase (Maltotriose), EC 3.2.1.20
   H2O + maltotriose → D-glucose + Maltose  (cytosol)
   Genes: ERR2230133.contigs.RAST.CDS.233

18. Alpha-Glucosidase, EC 3.2.1.20
   H2O + Maltose → 2 D-glucose  (cytosol)
   Genes: ERR2230133.contigs.RAST.CDS.233 or ERR2230133.contigs.RAST.CDS.1671 or (ERR2230133.contigs.RAST.CDS.1872 or ERR2230133.contigs.RAST.CDS.1664)

Subsystem: Starch and sucrose metabolism